Organism: Fragaria vesca
Source: MapMan bin assignment (PLAZA 5.0)

Genes assigned to this bin (1):
- FvH4_6g18790

MapMan bin: Amino acid metabolism > biosynthesis > glutamate family > histidine > phosphoribosyl-formimino-AICAR-phosphate isomerase
Identifier: 4.1.1.2.4
Parent bin: Amino acid metabolism > biosynthesis > glutamate family > histidine
